A KEGG organism pathway
Organism: Phocoena phocoena (harbor porpoise) (Eukaryotes > Animals > Mammals > Artiodactyla)
Projected from a reference pathway through KEGG orthologs, so not all of it need apply to this organism.
Only part of this genome's gene assignments is listed here.

Reaction sequence 1
1. Tetrahydrofolate <=> 5,10-Methylenetetrahydrofolate. 5,10-Methylenetetrahydrofolate + Glycine + H2O <=> Tetrahydrofolate + L-Serine (R00945, EC 2.1.2.1). Catalysed by glycine hydroxymethyltransferase: SHMT2 (136130427), SHMT1 (136139243).
2. 5,10-Methylenetetrahydrofolate <=> 5,10-Methenyltetrahydrofolate. 5,10-Methylenetetrahydrofolate + NAD+ <=> 5,10-Methenyltetrahydrofolate + NADH (R01218, EC 1.5.1.15). Catalysed by methylenetetrahydrofolate dehydrogenase(NAD+) / 5,10-methenyltetrahydrofolate cyclohydrolase: MTHFD2L (136123156), MTHFD2 (136133712).
3. 5,10-Methenyltetrahydrofolate <=> 10-Formyltetrahydrofolate. 5,10-Methenyltetrahydrofolate + H2O <=> 10-Formyltetrahydrofolate + H+ (R01655, EC 3.5.4.9). Catalysed by methylenetetrahydrofolate dehydrogenase(NAD+) / 5,10-methenyltetrahydrofolate cyclohydrolase: MTHFD2L, MTHFD2.
4. 10-Formyltetrahydrofolate <=> Tetrahydrofolate. Tetrahydrofolate + Formate + ATP <=> ADP + Orthophosphate + 10-Formyltetrahydrofolate (R00943, EC 6.3.4.3). Catalysed by monofunctional C1-tetrahydrofolate synthase, mitochondrial: MTHFD1L (136132250).

Reaction sequence 2
1. L-Methionine => S-Adenosyl-L-methionine. Orthophosphate + Diphosphate + S-Adenosyl-L-methionine <=> ATP + L-Methionine + H2O (R00177, EC 2.5.1.6). Catalysed by S-adenosylmethionine synthetase: MAT2B (136120502), MAT2A (136133491), MAT1A (136136251).
2. S-Adenosyl-L-methionine => S-Adenosyl-L-homocysteine. S-Adenosyl-L-methionine + DNA cytosine <=> S-Adenosyl-L-homocysteine + 5-Methylcytosine in DNA (R04858, EC 2.1.1.37). Catalysed by DNA (cytosine-5)-methyltransferase 1: DNMT1 (136119932); DNA (cytosine-5)-methyltransferase 3: DNMT3A (136133683).
3. S-Adenosyl-L-homocysteine => L-Homocysteine. S-Adenosyl-L-homocysteine + H2O <=> Adenosine + L-Homocysteine (R00192, EC 3.13.2.1). Catalysed by adenosylhomocysteinase: AHCYL1 (136118782), AHCYL2 (136127803), AHCY (136134394).
4. L-Serine + L-Homocysteine => L-Cystathionine. L-Serine + L-Homocysteine <=> L-Cystathionine + H2O (R01290, EC 4.2.1.22). Catalysed by cystathionine beta-synthase: CBS (136122248).

Reaction sequence 3
1. Choline => Betaine aldehyde. Choline + Acceptor <=> Betaine aldehyde + Reduced acceptor (R01025, EC 1.1.99.1). Catalysed by choline dehydrogenase: CHDH (136129791).
2. Betaine aldehyde => Betaine. Betaine aldehyde + NAD+ + H2O <=> Betaine + NADH + 2 H+ (R02565, EC 1.2.1.8). Catalysed by aldehyde dehydrogenase family 7 member A1: ALDH7A1 (136119971). Alternatively: Betaine aldehyde + NADP+ + H2O <=> Betaine + NADPH + 2 H+ (R02566, EC 1.2.1.8). Catalysed by aldehyde dehydrogenase family 7 member A1: ALDH7A1.

Reaction sequence 4
1. Betaine => N,N-Dimethylglycine. Betaine + L-Homocysteine <=> N,N-Dimethylglycine + L-Methionine (R02821, EC 2.1.1.5). Catalysed by betaine-homocysteine S-methyltransferase: BHMT (136120057).
2. N,N-Dimethylglycine => Sarcosine. N,N-Dimethylglycine + Tetrahydrofolate + Electron-transferring flavoprotein <=> Sarcosine + 5,10-Methylenetetrahydrofolate + Reduced electron-transferring flavoprotein (R01565, EC 1.5.8.4). Catalysed by dimethylglycine dehydrogenase: DMGDH (136121537).
3. Sarcosine => Glycine. Sarcosine + Tetrahydrofolate + Electron-transferring flavoprotein <=> Glycine + 5,10-Methylenetetrahydrofolate + Reduced electron-transferring flavoprotein (R00611, EC 1.5.8.3). Catalysed by sarcosine dehydrogenase: SARDH (136124091).

Further reactions
L-Cystathionine => L-Cysteine. L-Cystathionine + H2O <=> L-Cysteine + Ammonia + 2-Oxobutanoate (R01001, EC 4.4.1.1). Catalysed by cystathionine gamma-lyase: CTH (136123655).
5-Methyltetrahydrofolate <=> Tetrahydrofolate. 5-Methyltetrahydrofolate + L-Homocysteine <=> Tetrahydrofolate + L-Methionine (R00946, EC 2.1.1.13). Catalysed by 5-methyltetrahydrofolate--homocysteine methyltransferase: MTR (136136689).
Tetrahydrofolate <=> 5,10-Methylenetetrahydrofolate. [Protein]-S8-aminomethyldihydrolipoyllysine + Tetrahydrofolate <=> Dihydrolipoylprotein + 5,10-Methylenetetrahydrofolate + Ammonia (R04125, EC 2.1.2.10). Catalysed by glycine cleavage system T protein (aminomethyltransferase): AMT (136128867).
5,10-Methylenetetrahydrofolate => 5-Methyltetrahydrofolate. 5-Methyltetrahydrofolate + NADP+ <=> 5,10-Methylenetetrahydrofolate + NADPH + H+ (R01224, EC 1.5.1.53). Catalysed by methylenetetrahydrofolate reductase (NADPH): MTHFR (136121646).
5,10-Methylenetetrahydrofolate <=> Dihydrofolate. dUMP + 5,10-Methylenetetrahydrofolate <=> Dihydrofolate + dTMP (R02101, EC 2.1.1.45). Catalysed by thymidylate synthase: TYMS (136132953).
Dihydrofolate <=> Tetrahydrofolate. Tetrahydrofolate + NAD+ <=> Dihydrofolate + NADH + H+ (R00936, EC 1.5.1.3). Catalysed by dihydrofolate reductase: DHFR (136120692), 136126818.
Dihydrofolate <=> Tetrahydrofolate. Tetrahydrofolate + NADP+ <=> Dihydrofolate + NADPH + H+ (R00939, EC 1.5.1.3). Catalysed by dihydrofolate reductase: DHFR, 136126818.
5,10-Methenyltetrahydrofolate => Folinic acid. Folinic acid <=> 5,10-Methenyltetrahydrofolate + H2O (R02300, EC 2.1.2.10). Catalysed by glycine cleavage system T protein (aminomethyltransferase): AMT.
Folinic acid => 5,10-Methenyltetrahydrofolate. ATP + Folinic acid + H+ <=> ADP + Orthophosphate + 5,10-Methenyltetrahydrofolate (R02301, EC 6.3.3.2). Catalysed by 5-formyltetrahydrofolate cyclo-ligase: MTHFS (136119233).
5,10-Methenyltetrahydrofolate <=> 5-Formiminotetrahydrofolate. 5-Formiminotetrahydrofolate + H+ <=> 5,10-Methenyltetrahydrofolate + Ammonia (R02302, EC 4.3.1.4). Catalysed by glutamate formiminotransferase / formiminotetrahydrofolate cyclodeaminase: FTCD (136122421).
5-Formiminotetrahydrofolate <=> Tetrahydrofolate. 5-Formiminotetrahydrofolate + L-Glutamate <=> Tetrahydrofolate + N-Formimino-L-glutamate (R02287, EC 2.1.2.5). Catalysed by glutamate formiminotransferase / formiminotetrahydrofolate cyclodeaminase: FTCD.
5,10-Methenyltetrahydrofolate => Tetrahydrofolate. 5'-Phosphoribosylglycinamide + 5,10-Methenyltetrahydrofolate + H2O <=> 5'-Phosphoribosyl-N-formylglycinamide + Tetrahydrofolate (R04326, EC 2.1.2.2). Catalysed by phosphoribosylamine--glycine ligase / phosphoribosylglycinamide formyltransferase / phosphoribosylformylglycinamidine cyclo-ligase: GART (136122199).
Folinic acid => Tetrahydrofolate. Folinic acid + L-Glutamate <=> Tetrahydrofolate + N-Formyl-L-glutamate (R03189, EC 2.1.2.5). Catalysed by glutamate formiminotransferase / formiminotetrahydrofolate cyclodeaminase: FTCD.
10-Formyltetrahydrofolate => Tetrahydrofolate. 10-Formyltetrahydrofolate + NADP+ + H2O <=> Tetrahydrofolate + CO2 + NADPH + H+ (R00941, EC 1.5.1.6). Catalysed by formyltetrahydrofolate dehydrogenase: ALDH1L1 (136129448), ALDH1L2 (136131553).
10-Formyltetrahydrofolate <=> Tetrahydrofolate. 10-Formyltetrahydrofolate + 5'-Phosphoribosylglycinamide <=> Tetrahydrofolate + 5'-Phosphoribosyl-N-formylglycinamide (R04325, EC 2.1.2.2). Catalysed by phosphoribosylamine--glycine ligase / phosphoribosylglycinamide formyltransferase / phosphoribosylformylglycinamidine cyclo-ligase: GART.
10-Formyltetrahydrofolate <=> Tetrahydrofolate. 10-Formyltetrahydrofolate + 1-(5'-Phosphoribosyl)-5-amino-4-imidazolecarboxamide <=> Tetrahydrofolate + 1-(5'-Phosphoribosyl)-5-formamido-4-imidazolecarboxamide (R04560, EC 2.1.2.3). Catalysed by phosphoribosylaminoimidazolecarboxamide formyltransferase / IMP cyclohydrolase: ATIC (136125641).
Glycine + S-Adenosyl-L-methionine => Sarcosine + S-Adenosyl-L-homocysteine. S-Adenosyl-L-methionine + Glycine <=> S-Adenosyl-L-homocysteine + Sarcosine (R00367, EC 2.1.1.20). Catalysed by glycine N-methyltransferase: GNMT (136128830).
L-Homocysteine => L-Methionine. S-Methyl-L-methionine + L-Homocysteine <=> 2 L-Methionine (R11063, EC 2.1.1.10). Catalysed by homocysteine S-methyltransferase: BHMT2 (136121538).
Folate => Tetrahydrofolate. Tetrahydrofolate + 2 NAD+ <=> Folate + 2 NADH + 2 H+ (R00937, EC 1.5.1.3). Catalysed by dihydrofolate reductase: DHFR, 136126818.
Folate => Tetrahydrofolate. Tetrahydrofolate + 2 NADP+ <=> Folate + 2 NADPH + 2 H+ (R00940, EC 1.5.1.3). Catalysed by dihydrofolate reductase: DHFR, 136126818.
Folate <=> Dihydrofolate. Dihydrofolate + NAD+ <=> Folate + NADH + H+ (R02235, EC 1.5.1.3). Catalysed by dihydrofolate reductase: DHFR, 136126818.
Folate <=> Dihydrofolate. Dihydrofolate + NADP+ <=> Folate + NADPH + H+ (R02236, EC 1.5.1.3). Catalysed by dihydrofolate reductase: DHFR, 136126818.

Other genes on the map
GLDC (136124310): glycine cleavage system P protein (glycine dehydrogenase) [K00281; EC 1.4.4.2]
DLD (136128044): dihydrolipoyl dehydrogenase [K00382; EC 1.8.1.4]
136125072: glycine cleavage system H protein, mitochondrial-like [K02437]

The pathway described above: One carbon pool by folate - Phocoena phocoena (harbor porpoise)
KEGG pathway pphc00670
Class: Metabolism > Metabolism of cofactors and vitamins

Modules complete in this genome
Methionine degradation (M00035)
C1-unit interconversion, eukaryotes (M00141)
Cysteine biosynthesis, homocysteine + serine => cysteine (M00338)
Betaine biosynthesis, choline => betaine (M00555)
Glycine cleavage system (M00621)
Betaine metabolism, animals, betaine => glycine (M00974)
